Nitrate reduction (assimilation) in Thauera chlorobenzoica

Class: Nitrogen metabolism. Proteins placed by automatic annotation (unreviewed entries).

Other members. Genes: Tchl_0970 (A0A1H5UBD4)
